EFNA4
Organism: Equus caballus

Ligands in cell-cell communication lists:
1. EPHA1: listed by ConnectomeDB2025; inferred from the human pair; PMID 22568954
2. EPHA10: listed by ConnectomeDB2025; inferred from the human pair; PMID 15777695
3. EPHA2: listed by ConnectomeDB2025; inferred from the human pair; PMID 15777695, 22568954
4. EPHA3: listed by ConnectomeDB2025; inferred from the human pair; PMID 22568954
5. EPHA4: listed by ConnectomeDB2025; inferred from the human pair; PMID 22568954
6. EPHA5: listed by ConnectomeDB2025; inferred from the human pair; PMID 22568954
7. EPHA6: listed by ConnectomeDB2025; inferred from the human pair; PMID 22568954
8. EPHA7: listed by ConnectomeDB2025; inferred from the human pair; PMID 22568954
9. EPHA8: listed by ConnectomeDB2025; inferred from the human pair; PMID 22568954
10. EPHB1: listed by ConnectomeDB2025; inferred from the human pair; PMID 22568954
11. EPHB2: listed by ConnectomeDB2025; inferred from the human pair; PMID 22568954
12. EPHB3: listed by ConnectomeDB2025; inferred from the human pair; PMID 22568954
13. EPHB4: listed by ConnectomeDB2025; inferred from the human pair; PMID 22568954
14. EPHB6: listed by ConnectomeDB2025; inferred from the human pair; PMID 22568954